Organism: Tetrapisispora phaffii CBS 4417. Proteins placed by automatic annotation (unreviewed entries).

Sub-pathway: L-tryptophan from chorismate
Step 3 of 5: phosphoribosylanthranilate isomerase (EC 5.3.1.24). Genes: TPHA0H00650 (TPHA_0H00650, G8BWX1)
  N-(5-phospho-beta-D-ribosyl)anthranilate = 1-(2-carboxyphenylamino)-1-deoxy-D-ribulose 5-phosphate [RHEA:21540]
Step 4 of 5: indole-3-glycerol-phosphate synthase (EC 4.1.1.48); anthranilate synthase (EC 4.1.3.27). Genes: TPHA0O00130 (TPHA_0O00130, G8C1F7)
  1-(2-carboxyphenylamino)-1-deoxy-D-ribulose 5-phosphate + H(+) = (1S,2R)-1-C-(indol-3-yl)glycerol 3-phosphate + CO2 + H2O [RHEA:23476]
  chorismate + L-glutamine = anthranilate + pyruvate + L-glutamate + H(+) [RHEA:21732]
Step 5 of 5: tryptophan synthase (EC 4.2.1.20). Genes: TPHA0K01710 (TPHA_0K01710, G8BZH6)
  (1S,2R)-1-C-(indol-3-yl)glycerol 3-phosphate + L-serine = D-glyceraldehyde 3-phosphate + L-tryptophan + H2O [RHEA:10532]

Not placed at a step:
Other members. Genes: TPHA0E01000 (TPHA_0E01000, G8BTG6)

Pathway: L-tryptophan biosynthesis (amino-acid biosynthesis) in Tetrapisispora phaffii CBS 4417.
